# Ribosome biogenesis in eukaryotes - Providencia zhejiangensis
KEGG pathway pzn03008
Organism: Providencia zhejiangensis (Prokaryotes > Bacteria > Enterobacteria > Providencia)
Genes are placed on KEGG's reference pathway by orthology. The organism may not use every step.
Only part of this genome's gene assignments is listed here.
Class: Genetic Information Processing > Translation

[Genes]
- rnc (ACE2AM_07020): ribonuclease III [K03685; EC 3.1.26.3]
- orn (ACE2AM_17885): oligoribonuclease [K13288; EC 3.1.-.-]
